# Carbohydrate metabolism > nucleotide sugar biosynthesis > UDP-D-galacturonic acid biosynthesis > UDP-D-glucuronic acid 4-epimerase

Organism: Salvia bowleyana
Source: MapMan bin assignment (PLAZA 5.0)

Genes assigned to this bin (6):
SalBow5G4515 SalBow6G0110 SalBow6G3904 SalBow7G2326 SalBow7G4275 SalBow8G0192

Identifier: 3.13.4.1
Parent bin: Carbohydrate metabolism > nucleotide sugar biosynthesis > UDP-D-galacturonic acid biosynthesis
